3-chlorocatechol degradation in Achromobacter anxifer

Class: Aromatic compound metabolism. Proteins placed by automatic annotation (unreviewed entries).

Other members. Genes: catB (LMG26858_03924, A0A6S7E5A9), tfdD (LMG26858_04367, A0A6S7EB35)
